Heme O biosynthesis in Priestia megaterium QM B1551

Class: Porphyrin-containing compound metabolism. Proteins placed by automatic annotation (unreviewed entries).

Sub-pathway: heme O from protoheme
Step 1 of 1: heme o synthase (EC 2.5.1.141). Genes: cyoE (BMQ_2085, D5DQI0), ctaB (BMQ_1371, D5E0E0)
  heme b + (2E,6E)-farnesyl diphosphate + H2O = Fe(II)-heme o + diphosphate [RHEA:28070]
